Pathway: Base excision repair - Cucurbita pepo subsp. pepo (vegetable marrow)
KEGG pathway cpep03410
Organism: Cucurbita pepo subsp. pepo (vegetable marrow) (Eukaryotes > Plants > Eudicots > Cucumber family)
The steps and any description are KEGG's general ones. This genome's genes are matched to them by orthology.
Class: Genetic Information Processing > Replication and repair

Genes:
OGG1 (111808729): N-glycosylase/DNA lyase OGG1 isoform X1 [K03660; EC 3.2.2.-, 4.2.99.18]
111801494: putative DNA glycosylase At3g47830 [K10773; EC 3.2.2.-, 4.2.99.18]
111790651: endonuclease III homolog 1, chloroplastic-like isoform X1 [K10773; EC 3.2.2.-, 4.2.99.18]
UNG (111789179): uracil-DNA glycosylase, mitochondrial [K03648; EC 3.2.2.27]
111806540: adenine DNA glycosylase [K03575; EC 3.2.2.31]
111790859: DNA-3-methyladenine glycosylase [K03652; EC 3.2.2.21]
111792320: methyl-CpG-binding domain protein 4-like protein [K10801; EC 3.2.2.-]
111796745: polynucleotide 3'-phosphatase ZDP isoform X1 [K08073; EC 3.1.3.32, 2.7.1.78]
TDP1 (111804046): tyrosyl-DNA phosphodiesterase 1 isoform X1 [K10862; EC 3.1.4.-]
POL{LAMBDA} (111788101): DNA polymerase lambda isoform X1 [K03512; EC 2.7.7.7, 4.2.99.-]
PARP1 (111811542): poly [ADP-ribose] polymerase 1 [K24070; EC 2.4.2.30]
111778172: LOW QUALITY PROTEIN: poly [ADP-ribose] polymerase 2-like [K10798; EC 2.4.2.-]
111807468: poly [ADP-ribose] polymerase 2-like [K10798; EC 2.4.2.-]
111794860: poly [ADP-ribose] polymerase 3 [K10798; EC 2.4.2.-]
111808906: poly(ADP-ribose) glycohydrolase 1-like [K07759; EC 3.2.1.143]
APTX (111801005): transcription factor bHLH140 [K10863; EC 3.6.1.70, 3.6.1.71, 3.6.1.72]
ATXRCC1 (111806415): DNA-repair protein XRCC1 isoform X1 [K10803]
111781827: DNA polymerase delta catalytic subunit [K02327; EC 2.7.7.7]
POLD2 (111791040): DNA polymerase delta small subunit [K02328]
POLD3 (111785379): uncharacterized protein LOC111785379 [K03504]
POLD4 (111794744): uncharacterized protein LOC111794744 [K03505]
111795204: DNA polymerase epsilon catalytic subunit A-like [K02324; EC 2.7.7.7]
DPB2 (111789296): DNA polymerase epsilon subunit B [K02325; EC 2.7.7.7]
NF-YB11 (111795460): DNA polymerase epsilon subunit 3 [K02326; EC 2.7.7.7]
111776764: proliferating cell nuclear antigen [K04802]
111794476: proliferating cell nuclear antigen-like [K04802]
111807575: proliferating cell nuclear antigen-like [K04802]
RFC1 (111794543): replication factor C subunit 1 isoform X1 [K10754]
EMB1968 (111787896): replication factor C subunit 4 [K10755]
RFC2 (111809684): replication factor C subunit 2 [K10755]
111781207: uncharacterized protein LOC111781207 [K10756]
EMB2775 (111803358): replication factor C subunit 3 [K10756]
111800075: uncharacterized protein LOC111800075 [K10756]
111800076: replication factor C subunit 3-like [K10756]
111808941: replication factor C subunit 3-like [K10756]
111808767: replication factor C subunit 3-like [K10756]
111794004: flap endonuclease 1 isoform X1 [K04799; EC 3.1.-.-]
LIG1 (111777258): DNA ligase 1 [K10747; EC 6.5.1.1, 6.5.1.6, 6.5.1.7]
MMH-1 (111787542): formamidopyrimidine-DNA glycosylase isoform X1 [K10563; EC 3.2.2.23, 4.2.99.18]
111788764: probable DNA-3-methyladenine glycosylase 2 [K01247; EC 3.2.2.21]
111797615: probable DNA-3-methyladenine glycosylase 2 [K01247; EC 3.2.2.21]
111803041: DNA-3-methyladenine glycosylase 1 [K01247; EC 3.2.2.21]
111787800: uncharacterized protein LOC111787800 [K01246; EC 3.2.2.20]
111776761: uncharacterized protein LOC111776761 [K01246; EC 3.2.2.20]
111778684: uncharacterized protein LOC111778684 [K01246; EC 3.2.2.20]
111796735: uncharacterized protein LOC111796735 [K01246; EC 3.2.2.20]
111791309: uncharacterized protein LOC111791309 [K01246; EC 3.2.2.20]
ARP (111784025): DNA-(apurinic or apyrimidinic site) lyase, chloroplastic isoform X1 [K01142; EC 3.1.11.2]
111798124: DNA polymerase I B, chloroplastic/mitochondrial-like [K02335; EC 2.7.7.7]
